# Cell wall organisation > hemicellulose > xylan > modification and degradation > xylan O-acetyltransferase (XOAT)

Organism: Dioscorea dumetorum
Source: MapMan bin assignment (PLAZA 5.0)

Genes assigned to this bin (18):
DDU256G0614 DDU110G0015 DDU328G0008 DDU556G1245 DDU556G0717 DDU328G0016 DDU743G0183 DDU792G0011 DDU256G0512 DDU743G0092 DDU745G0007 DDU550G0488 DDU059G0371 DDU324G0009 DDU059G0087 DDU550G0645 DDU324G0042 DDU745G0016

Identifier: 21.2.2.2.2
Parent bin: Cell wall organisation > hemicellulose > xylan > modification and degradation
